Organism: Thalassolituus oleivorans MIL-1. Proteins placed by automatic annotation (unreviewed entries).

Sub-pathway: glutaryl-CoA from L-lysine
Step 6 of 6: dihydrolipoyllysine-residue succinyltransferase (EC 2.3.1.61). Genes: TOL_1495 (M5DPR2)
  N(6)-[(R)-dihydrolipoyl]-L-lysyl-[protein] + succinyl-CoA = N(6)-[(R)-S(8)-succinyldihydrolipoyl]-L-lysyl-[protein] + CoA [RHEA:15213]

Pathway: L-lysine degradation via saccharopine pathway (amino-acid degradation) in Thalassolituus oleivorans MIL-1.
